Glycerol degradation via glycerol kinase pathway in Kocuria varians

Class: Polyol metabolism. Proteins placed by automatic annotation (unreviewed entries).

Sub-pathway: sn-glycerol 3-phosphate from glycerol
Step 1 of 1: glycerol kinase (EC 2.7.1.30). Genes: glpK (KVA01_06990, A0A4Y4D4A8), glpK_2 (CIB50_0001779, A0A7D7PSI3)
  glycerol + ATP = sn-glycerol 3-phosphate + ADP + H(+) [RHEA:21644]
